O-Antigen nucleotide sugar biosynthesis - Cohnella abietis
KEGG pathway cohn00541
Organism: Cohnella abietis (Prokaryotes > Bacteria > Bacilli > Cohnella)
Genes are placed on KEGG's reference pathway by orthology. The organism may not use every step.
Class: Metabolism > Glycan biosynthesis and metabolism

[dTDP-L-Rha biosynthesis, Glc-1P => dTDP-L-Rha (module M00793, complete in this genome)]
1) D-Glucose 1-phosphate => dTDP-glucose. dTTP + D-Glucose 1-phosphate <=> Diphosphate + dTDP-glucose (R02328, EC 2.7.7.24). Catalysed by glucose-1-phosphate thymidylyltransferase: rmlA (KCTCHS21_44220), KCTCHS21_55690.
2) dTDP-glucose => dTDP-4-oxo-6-deoxy-D-glucose. dTDP-glucose <=> dTDP-4-oxo-6-deoxy-D-glucose + H2O (R06513, EC 4.2.1.46). Catalysed by dTDP-glucose 4,6-dehydratase: KCTCHS21_55670.
3) dTDP-4-oxo-6-deoxy-D-glucose <=> dTDP-4-dehydro-beta-L-rhamnose (R06514, EC 5.1.3.13). Catalysed by dTDP-4-dehydrorhamnose 3,5-epimerase: KCTCHS21_55680.
4) dTDP-4-dehydro-beta-L-rhamnose => dTDP-L-rhamnose. dTDP-L-rhamnose + NADP+ <=> dTDP-4-dehydro-beta-L-rhamnose + NADPH + H+ (R02777, EC 1.1.1.133). Catalysed by dTDP-4-dehydrorhamnose reductase: KCTCHS21_44060, KCTCHS21_50520, KCTCHS21_55660.

[GDP-D-Rha biosynthesis, GDP-Man => GDP-D-Rha (module M01018, complete in this genome)]
1) GDP-mannose => GDP-4-dehydro-6-deoxy-D-mannose. GDP-mannose <=> GDP-4-dehydro-6-deoxy-D-mannose + H2O (R00888, EC 4.2.1.47). Catalysed by GDPmannose 4,6-dehydratase: gmd_1 (KCTCHS21_11670), gmd_2 (KCTCHS21_55820).
2) GDP-4-dehydro-6-deoxy-D-mannose => GDP-6-deoxy-D-mannose. GDP-6-deoxy-D-mannose + NAD+ <=> GDP-4-dehydro-6-deoxy-D-mannose + NADH + H+ (R03397, EC 1.1.1.281). Catalysed by GDP-4-dehydro-6-deoxy-D-mannose reductase: KCTCHS21_54750, rfbB (KCTCHS21_55810). Alternatively: GDP-6-deoxy-D-mannose + NADP+ <=> GDP-4-dehydro-6-deoxy-D-mannose + NADPH + H+ (R03399, EC 1.1.1.281). Catalysed by GDP-4-dehydro-6-deoxy-D-mannose reductase: KCTCHS21_54750, rfbB.

[CDP-Abe biosynthesis, Glc-1P => CDP-Abe (module M01030, partly present)]
1) D-Glucose 1-phosphate <=> CDP-glucose. CTP + D-Glucose 1-phosphate <=> Diphosphate + CDP-glucose (R00956, EC 2.7.7.33). Catalysed by glucose-1-phosphate cytidylyltransferase: rfbF (KCTCHS21_21030), yfnH (KCTCHS21_55330).
2) CDP-glucose => CDP-4-dehydro-6-deoxy-D-glucose. CDP-glucose <=> CDP-4-dehydro-6-deoxy-D-glucose + H2O (R02426, EC 4.2.1.45). Catalysed by CDP-glucose 4,6-dehydratase: rfbG_1 (KCTCHS21_21040), rfbG_2 (KCTCHS21_55310).
3) CDP-4-dehydro-6-deoxy-D-glucose => CDP-4-dehydro-3,6-dideoxy-D-glucose. CDP-4-dehydro-3,6-dideoxy-D-glucose + NAD+ + H2O <=> CDP-4-dehydro-6-deoxy-D-glucose + NADH + H+ (R03391, EC 1.17.1.1). Catalysed by CDP-4-dehydro-6-deoxyglucose reductase, E1: rfbH (KCTCHS21_21020). Alternatively: CDP-4-dehydro-3,6-dideoxy-D-glucose + NADP+ + H2O <=> CDP-4-dehydro-6-deoxy-D-glucose + NADPH + H+ (R03392, EC 1.17.1.1). Catalysed by CDP-4-dehydro-6-deoxyglucose reductase, E1: rfbH.
4) CDP-4-dehydro-3,6-dideoxy-D-glucose => CDP-abequose. Reaction R08711. No gene is listed for this step.

[UDP-GalNAcA biosynthesis, UDP-GlcNAc => UDP-GalNAcA (module M01036, partly present)]
1) UDP-N-acetyl-alpha-D-glucosamine => UDP-N-acetyl-2-amino-2-deoxy-D-glucuronate. UDP-N-acetyl-alpha-D-glucosamine + 2 NAD+ + H2O <=> UDP-N-acetyl-2-amino-2-deoxy-D-glucuronate + 2 NADH + 2 H+ (R00421, EC 1.1.1.136). Catalysed by UDP-N-acetyl-D-glucosamine/UDP-N-acetyl-D-galactosamine dehydrogenase: wbtE (KCTCHS21_25290).
2) UDP-N-acetyl-2-amino-2-deoxy-D-glucuronate <=> UDP-N-acetyl-D-galactosaminuronic acid. Reaction R08706. No gene is listed for this step.
3) From the substrate of step 1: UDP-N-acetyl-alpha-D-glucosamine => UDP-N-acetyl-D-galactosamine. Reaction R00418. No gene is listed for this step.
4) UDP-N-acetyl-D-galactosamine => UDP-N-acetyl-D-galactosaminuronic acid. UDP-N-acetyl-D-galactosamine + 2 NAD+ + H2O <=> UDP-N-acetyl-D-galactosaminuronic acid + 2 NADH + 2 H+ (R06894, EC 1.1.1.-). Catalysed by UDP-N-acetyl-D-glucosamine/UDP-N-acetyl-D-galactosamine dehydrogenase: wbtE.

[Further reactions]
- UDP-N-acetyl-alpha-D-glucosamine => UDP-2-acetamido-2,6-dideoxy-beta-L-arabino-hexos-4-ulose. UDP-N-acetyl-alpha-D-glucosamine <=> UDP-2-acetamido-2,6-dideoxy-beta-L-arabino-hexos-4-ulose + H2O (R09697, EC 4.2.1.115). Catalysed by UDP-N-acetylglucosamine 4,6-dehydratase: pseB (KCTCHS21_11780).
- UDP-glucose => UDP-glucuronate. UDP-glucose + H2O + 2 NAD+ <=> UDP-glucuronate + 2 NADH + 2 H+ (R00286, EC 1.1.1.22). Catalysed by UDPglucose 6-dehydrogenase: KCTCHS21_07440, tuaD_1 (KCTCHS21_12080), tuaD_2 (KCTCHS21_15000), KCTCHS21_54910.
- Sedoheptulose 7-phosphate <=> D-glycero-beta-D-manno-Heptose 7-phosphate (R05645, EC 5.3.1.28). Catalysed by D-sedoheptulose 7-phosphate isomerase: gmhA (KCTCHS21_09610), KCTCHS21_47970.
- Sedoheptulose 7-phosphate <=> D-glycero-alpha-D-manno-Heptose 7-phosphate (R09769, EC 5.3.1.28). Catalysed by D-sedoheptulose 7-phosphate isomerase: gmhA, KCTCHS21_47970.
- GDP-4-dehydro-6-deoxy-D-mannose => GDP-L-fucose. GDP-L-fucose + NADP+ <=> GDP-4-dehydro-6-deoxy-D-mannose + NADPH + H+ (R05692, EC 1.1.1.271). Catalysed by GDP-L-fucose synthase: fcl_1 (KCTCHS21_11660), fcl_2 (KCTCHS21_55800).
- UDP-N-acetyl-alpha-D-glucosamine <=> UDP-N-acetyl-D-mannosamine (R00420, EC 5.1.3.14). Catalysed by UDP-N-acetylglucosamine 2-epimerase (non-hydrolysing): KCTCHS21_44080, KCTCHS21_56330.
- D-Mannose 1-phosphate <=> GDP-mannose. GTP + D-Mannose 1-phosphate <=> Diphosphate + GDP-mannose (R00885, EC 2.7.7.13). Catalysed by mannose-1-phosphate guanylyltransferase: KCTCHS21_47100; mannose-1-phosphate guanylyltransferase: KCTCHS21_01030, KCTCHS21_11690, KCTCHS21_54760, KCTCHS21_55830.
- N-Acetylneuraminate => N-Acetyl-D-mannosamine. N-Acetylneuraminate <=> N-Acetyl-D-mannosamine + Pyruvate (R01811, EC 4.1.3.3). Catalysed by N-acetylneuraminate lyase: KCTCHS21_59980.
- D-Glucose 1-phosphate <=> UDP-glucose. UTP + D-Glucose 1-phosphate <=> Diphosphate + UDP-glucose (R00289, EC 2.7.7.9). Catalysed by UTP--glucose-1-phosphate uridylyltransferase: KCTCHS21_11640, gtaB (KCTCHS21_14990), KCTCHS21_54900.
- N-Acetyl-alpha-D-glucosamine 1-phosphate => UDP-N-acetyl-alpha-D-glucosamine. UTP + N-Acetyl-alpha-D-glucosamine 1-phosphate <=> Diphosphate + UDP-N-acetyl-alpha-D-glucosamine (R00416, EC 2.7.7.23). Catalysed by bifunctional UDP-N-acetylglucosamine pyrophosphorylase / glucosamine-1-phosphate N-acetyltransferase: glmU (KCTCHS21_00460).

[Modules complete in this genome]
- dTDP-L-Rha biosynthesis, Glc-1P => dTDP-L-Rha (M00793)
- GDP-L-Fuc biosynthesis, GDP-Man => GDP-L-Fuc (M01016)
- GDP-D-Rha biosynthesis, GDP-Man => GDP-D-Rha (M01018)
